MapMan bin: Protein modification > phosphorylation > CMGC protein kinase superfamily > protein kinase (RCK)
Species: Olea europaea
Database: MapMan bin assignment (PLAZA 5.0)
Identifier: 18.4.3.7
Parent bin: Protein modification > phosphorylation > CMGC protein kinase superfamily

Genes assigned to this bin (3):
- Oeu030275.1
- Oeu042215.1
- Oeu044977.2
